DNA damage response > homologous recombination repair (HR) > DNA resection MRE11-RAD50-NBS1 (MRN) complex > component MRE11
Musa acuminata, MapMan bin assignment (PLAZA 5.0)

Identifier: 14.3.3.1
Parent bin: DNA damage response > homologous recombination repair (HR) > DNA resection MRE11-RAD50-NBS1 (MRN) complex

Genes assigned to this bin (1):
- Ma08_g01040
